(S)-3-hydroxy-3-methylglutaryl-CoA degradation in Pomatorhinus ruficollis

Class: Metabolic intermediate metabolism. Proteins placed by automatic annotation (unreviewed entries).

Sub-pathway: acetoacetate from (S)-3-hydroxy-3-methylglutaryl-CoA
Step 1 of 1: hydroxymethylglutaryl-CoA lyase (EC 4.1.3.4). Genes: Hmgcll1 (PORRUF_R02521, A0A7L4IXG3), Hmgcl (PORRUF_R04927, A0A7L4J6N7)
  (3S)-3-hydroxy-3-methylglutaryl-CoA = acetoacetate + acetyl-CoA [RHEA:24404]
